# Purine metabolism - Pyrobaculum sp. WP30
KEGG pathway pyw00230
Organism: Pyrobaculum sp. WP30 (Prokaryotes > Archaea > Thermoproteota > Pyrobaculum)
Derived from the reference map by orthology, which does not show that the pathway is active here.
Class: Metabolism > Nucleotide metabolism

Adenine ribonucleotide biosynthesis, IMP => ADP,ATP (module M00049, complete in this genome)
Step 1: IMP => N6-(1,2-Dicarboxyethyl)-AMP. GTP + IMP + L-Aspartate <=> GDP + Orthophosphate + N6-(1,2-Dicarboxyethyl)-AMP (R01135, EC 6.3.4.4). Catalysed by adenylosuccinate synthase: PYWP30_00161.
Step 2: N6-(1,2-Dicarboxyethyl)-AMP => AMP. N6-(1,2-Dicarboxyethyl)-AMP <=> Fumarate + AMP (R01083, EC 4.3.2.2). Catalysed by adenylosuccinate lyase: PYWP30_00162.
Step 3: AMP <=> ADP. ATP + AMP <=> 2 ADP (R00127, EC 2.7.4.3). Catalysed by adenylate kinase: PYWP30_00752; adenylate kinase: PYWP30_01872.
Step 4: ADP <=> ATP. ATP + NDP <=> ADP + Nucleoside triphosphate (R00331, EC 2.7.4.6). Catalysed by nucleoside-diphosphate kinase: PYWP30_00690.

De novo purine biosynthesis, PRPP + glutamine => IMP (module M00048, partly present)
Step 1: 5-Phospho-alpha-D-ribose 1-diphosphate + L-Glutamine => 5-Phosphoribosylamine. 5-Phosphoribosylamine + Diphosphate + L-Glutamate <=> L-Glutamine + 5-Phospho-alpha-D-ribose 1-diphosphate + H2O (R01072, EC 2.4.2.14). Catalysed by amidophosphoribosyltransferase: PYWP30_02142, PYWP30_02149.
Step 2: 5-Phosphoribosylamine => 5'-Phosphoribosylglycinamide. ATP + 5-Phosphoribosylamine + Glycine <=> ADP + Orthophosphate + 5'-Phosphoribosylglycinamide (R04144, EC 6.3.4.13). Catalysed by phosphoribosylamine---glycine ligase: PYWP30_02145.
Step 3: 5'-Phosphoribosylglycinamide => 5'-Phosphoribosyl-N-formylglycinamide. 10-Formyltetrahydrofolate + 5'-Phosphoribosylglycinamide <=> Tetrahydrofolate + 5'-Phosphoribosyl-N-formylglycinamide (R04325, EC 2.1.2.2). Catalysed by phosphoribosylglycinamide formyltransferase 1: PYWP30_02148.
Step 4: 5'-Phosphoribosyl-N-formylglycinamide => 2-(Formamido)-N1-(5'-phosphoribosyl)acetamidine. ATP + 5'-Phosphoribosyl-N-formylglycinamide + L-Glutamine + H2O <=> ADP + Orthophosphate + 2-(Formamido)-N1-(5'-phosphoribosyl)acetamidine + L-Glutamate (R04463, EC 6.3.5.3). Catalysed by phosphoribosylformylglycinamidine synthase subunit PurS: PYWP30_02144; phosphoribosylformylglycinamidine synthase subunit PurQ / glutaminase: PYWP30_02143; phosphoribosylformylglycinamidine synthase subunit PurL: PYWP30_02150.
Step 5: 2-(Formamido)-N1-(5'-phosphoribosyl)acetamidine => Aminoimidazole ribotide. ATP + 2-(Formamido)-N1-(5'-phosphoribosyl)acetamidine <=> ADP + Orthophosphate + Aminoimidazole ribotide (R04208, EC 6.3.3.1). Catalysed by phosphoribosylformylglycinamidine cyclo-ligase: PYWP30_02141.
Step 6: Aminoimidazole ribotide => 5-Carboxyamino-1-(5-phospho-D-ribosyl)imidazole. ATP + Aminoimidazole ribotide + HCO3- <=> ADP + Orthophosphate + 5-Carboxyamino-1-(5-phospho-D-ribosyl)imidazole (R07404, EC 6.3.4.18). Catalysed by 5-(carboxyamino)imidazole ribonucleotide synthase: PYWP30_02152.
Step 7: 5-Carboxyamino-1-(5-phospho-D-ribosyl)imidazole <=> 1-(5-Phospho-D-ribosyl)-5-amino-4-imidazolecarboxylate (R07405, EC 5.4.99.18). Catalysed by 5-(carboxyamino)imidazole ribonucleotide mutase: PYWP30_02151.
Step 8: 1-(5-Phospho-D-ribosyl)-5-amino-4-imidazolecarboxylate <=> 1-(5'-Phosphoribosyl)-5-amino-4-(N-succinocarboxamide)-imidazole. ATP + 1-(5-Phospho-D-ribosyl)-5-amino-4-imidazolecarboxylate + L-Aspartate <=> ADP + Orthophosphate + 1-(5'-Phosphoribosyl)-5-amino-4-(N-succinocarboxamide)-imidazole (R04591, EC 6.3.2.6). Catalysed by phosphoribosylaminoimidazole-succinocarboxamide synthase: PYWP30_02146.
Step 9: 1-(5'-Phosphoribosyl)-5-amino-4-(N-succinocarboxamide)-imidazole <=> 1-(5'-Phosphoribosyl)-5-amino-4-imidazolecarboxamide. 1-(5'-Phosphoribosyl)-5-amino-4-(N-succinocarboxamide)-imidazole <=> Fumarate + 1-(5'-Phosphoribosyl)-5-amino-4-imidazolecarboxamide (R04559, EC 4.3.2.2). Catalysed by adenylosuccinate lyase: PYWP30_00162.
Step 10: 1-(5'-Phosphoribosyl)-5-amino-4-imidazolecarboxamide => 1-(5'-Phosphoribosyl)-5-formamido-4-imidazolecarboxamide. Formate + ATP + 1-(5'-Phosphoribosyl)-5-amino-4-imidazolecarboxamide <=> ADP + Orthophosphate + 1-(5'-Phosphoribosyl)-5-formamido-4-imidazolecarboxamide (R06975, EC 6.3.4.23). Catalysed by 5-formaminoimidazole-4-carboxamide-1-(beta)-D-ribofuranosyl 5'-monophosphate synthetase: PYWP30_02163, PYWP30_02165.
Step 11: 1-(5'-Phosphoribosyl)-5-formamido-4-imidazolecarboxamide <=> IMP. Reaction R01127. No gene is listed for this step.

Deoxyribonucleotide biosynthesis, ADP/GDP/CDP/UDP => dATP/dGTP/dCTP/dUTP (module M00053, partly present)
Step 1: ADP => dADP. dADP + Thioredoxin disulfide + H2O <=> Thioredoxin + ADP (R02017, EC 1.17.4.1). Catalysed by ribonucleoside-diphosphate reductase alpha chain: PYWP30_01712.
Step 2: dADP <=> dATP. ATP + dADP <=> ADP + dATP (R01137, EC 2.7.4.6). Catalysed by nucleoside-diphosphate kinase: PYWP30_00690.
Step 3: New starting compound: GDP => dGDP. dGDP + Thioredoxin disulfide + H2O <=> GDP + Thioredoxin (R02019, EC 1.17.4.1). Catalysed by ribonucleoside-diphosphate reductase alpha chain: PYWP30_01712.
Step 4: dGDP <=> dGTP. ATP + dGDP <=> ADP + dGTP (R01857, EC 2.7.4.6). Catalysed by nucleoside-diphosphate kinase: PYWP30_00690.
Step 5: New starting compound: CDP => dCDP. dCDP + Thioredoxin disulfide + H2O <=> Thioredoxin + CDP (R02024, EC 1.17.4.1). Catalysed by ribonucleoside-diphosphate reductase alpha chain: PYWP30_01712.
Step 6: dCDP => dCTP. ATP + dCDP <=> ADP + dCTP (R02326, EC 2.7.4.6). Catalysed by nucleoside-diphosphate kinase: PYWP30_00690.
Step 7: New starting compound: UDP => dUDP. dUDP + Thioredoxin disulfide + H2O <=> Thioredoxin + UDP (R02018, EC 1.17.4.1). Catalysed by ribonucleoside-diphosphate reductase alpha chain: PYWP30_01712.
Step 8: dUDP => dUTP. ATP + dUDP <=> ADP + dUTP (R02331, EC 2.7.4.6). Catalysed by nucleoside-diphosphate kinase: PYWP30_00690.

Guanine ribonucleotide biosynthesis, IMP => GDP,GTP (module M00050, partly present)
Step 1: IMP => Xanthosine 5'-phosphate. Reaction R01130. No gene is listed for this step.
Step 2: Xanthosine 5'-phosphate => GMP. ATP + Xanthosine 5'-phosphate + Ammonia <=> AMP + Diphosphate + GMP (R01230, EC 6.3.5.2). Catalysed by GMP synthase (glutamine-hydrolysing): PYWP30_01612. Alternatively: ATP + Xanthosine 5'-phosphate + L-Glutamine + H2O <=> AMP + Diphosphate + GMP + L-Glutamate (R01231, EC 6.3.5.2). Catalysed by GMP synthase (glutamine-hydrolysing): PYWP30_01612.
Step 3: GMP <=> GDP. Reaction R00332. No gene is listed for this step.
Step 4: GDP <=> GTP. ATP + GDP <=> ADP + GTP (R00330, EC 2.7.4.6). Catalysed by nucleoside-diphosphate kinase: PYWP30_00690.

Further reactions
* IMP => Inosine. IMP + H2O <=> Inosine + Orthophosphate (R01126, EC 3.1.3.5). Catalysed by 5'/3'-nucleotidase: PYWP30_00978, PYWP30_01949.
* AMP => Adenosine. AMP + H2O <=> Adenosine + Orthophosphate (R00183, EC 3.1.3.5). Catalysed by 5'/3'-nucleotidase: PYWP30_00978, PYWP30_01949.
* GMP => Guanosine. GMP + H2O <=> Guanosine + Orthophosphate (R01227, EC 3.1.3.5). Catalysed by 5'/3'-nucleotidase: PYWP30_00978, PYWP30_01949.
* D-Ribose 5-phosphate => 5-Phospho-alpha-D-ribose 1-diphosphate. ATP + D-Ribose 5-phosphate <=> AMP + 5-Phospho-alpha-D-ribose 1-diphosphate (R01049, EC 2.7.6.1). Catalysed by ribose-phosphate pyrophosphokinase: PYWP30_01866.
* dAMP <=> dADP. ATP + dAMP <=> ADP + dADP (R01547, EC 2.7.4.3). Catalysed by adenylate kinase: PYWP30_00752; adenylate kinase: PYWP30_01872.
* dAMP <=> Deoxyadenosine. dAMP + H2O <=> Deoxyadenosine + Orthophosphate (R02088, EC 3.1.3.5). Catalysed by 5'/3'-nucleotidase: PYWP30_00978, PYWP30_01949.
* Xanthosine 5'-phosphate => Xanthosine. Xanthosine 5'-phosphate + H2O <=> Xanthosine + Orthophosphate (R02719, EC 3.1.3.5). Catalysed by 5'/3'-nucleotidase: PYWP30_00978, PYWP30_01949.
* Carbamoyl phosphate => HCO3- + Ammonia. ATP + Ammonia + HCO3- <=> ADP + Carbamoyl phosphate + H2O (R00150, EC 2.7.2.2). Catalysed by carbamate kinase: PYWP30_00682.
* ADP => P1,P4-Bis(5'-adenosyl)tetraphosphate. ADP + ATP <=> Orthophosphate + P1,P4-Bis(5'-adenosyl)tetraphosphate (R00126, EC 2.7.7.53). Catalysed by ATP adenylyltransferase: PYWP30_00733, PYWP30_00993.
* P1,P4-Bis(5'-adenosyl)tetraphosphate => ATP. P1,P4-Bis(5'-adenosyl)tetraphosphate + H2O <=> ATP + AMP (R00184, EC 3.6.1.17). Catalysed by bis(5'-nucleosidyl)-tetraphosphatase: PYWP30_01139, PYWP30_02258.
* ATP => ADP. ATP + H2O <=> ADP + Orthophosphate (R00086, EC 3.6.1.15). Catalysed by nucleoside-triphosphatase: PYWP30_01673.
* ATP => 3',5'-Cyclic AMP. ATP <=> 3',5'-Cyclic AMP + Diphosphate (R00089, EC 4.6.1.1). Catalysed by adenylate cyclase, class 2: PYWP30_00075.
* dGTP => dGMP. dGTP + H2O <=> dGMP + Diphosphate (R01855, EC 3.6.1.-). Catalysed by XTP/dITP diphosphohydrolase: PYWP30_01597.
* dGMP <=> Deoxyguanosine. dGMP + H2O <=> Deoxyguanosine + Orthophosphate (R01968, EC 3.1.3.5). Catalysed by 5'/3'-nucleotidase: PYWP30_00978, PYWP30_01949.
* N6-Succino-2-amino-2'-deoxyadenylate => dZMP. N6-Succino-2-amino-2'-deoxyadenylate <=> dZMP + Fumarate (R12851, EC 4.3.2.2). Catalysed by adenylosuccinate lyase: PYWP30_00162.
* dZDP => dZTP. dZDP + ATP <=> dZTP + ADP (R12853, EC 2.7.4.6). Catalysed by nucleoside-diphosphate kinase: PYWP30_00690.
* GTP => 3',5'-Cyclic GMP. GTP <=> 3',5'-Cyclic GMP + Diphosphate (R00434, EC 4.6.1.1). Catalysed by adenylate cyclase, class 2: PYWP30_00075.
* GTP => P1,P4-Bis(5'-guanosyl) tetraphosphate. P1,P4-Bis(5'-guanosyl) tetraphosphate + H2O <=> GTP + GMP (R01232, EC 3.6.1.17). Catalysed by bis(5'-nucleosidyl)-tetraphosphatase: PYWP30_01139, PYWP30_02258.
* ITP => IDP. ITP + H2O <=> IDP + Orthophosphate (R00719, EC 3.6.1.73). Catalysed by inosine/xanthosine triphosphatase: PYWP30_02006.
* IDP <=> ITP. ATP + IDP <=> ADP + ITP (R00722, EC 2.7.4.6). Catalysed by nucleoside-diphosphate kinase: PYWP30_00690.
* ITP => IMP. ITP + H2O <=> IMP + Diphosphate (R00720, EC 3.6.1.66). Catalysed by XTP/dITP diphosphohydrolase: PYWP30_01597.
* ADP-ribose => D-Ribose 5-phosphate. ADP-ribose + H2O <=> AMP + D-Ribose 5-phosphate (R01054, EC 3.6.1.13, 3.6.1.-). Catalysed by ADP-ribose diphosphatase: PYWP30_02124.
* P1,P4-Bis(5'-xanthosyl) tetraphosphate => XTP. P1,P4-Bis(5'-xanthosyl) tetraphosphate + H2O <=> XTP + Xanthosine 5'-phosphate (R02805, EC 3.6.1.17). Catalysed by bis(5'-nucleosidyl)-tetraphosphatase: PYWP30_01139, PYWP30_02258.
* XTP => Xanthosine 5'-phosphate. XTP + H2O <=> Xanthosine 5'-phosphate + Diphosphate (R02720, EC 3.6.1.66). Catalysed by XTP/dITP diphosphohydrolase: PYWP30_01597.
* dIDP <=> dITP. ATP + dIDP <=> ADP + dITP (R03530, EC 2.7.4.6). Catalysed by nucleoside-diphosphate kinase: PYWP30_00690.
* dITP => 2'-Deoxyinosine 5'-phosphate. dITP + H2O <=> 2'-Deoxyinosine 5'-phosphate + Diphosphate (R03531, EC 3.6.1.66). Catalysed by XTP/dITP diphosphohydrolase: PYWP30_01597.
* 3'-AMP => Adenosine. 3'-AMP + H2O <=> Adenosine + Orthophosphate (R01562, EC 3.1.3.6). Catalysed by 5'/3'-nucleotidase: PYWP30_00978, PYWP30_01949.
* Guanosine 3'-phosphate => Guanosine. Guanosine 3'-phosphate + H2O <=> Guanosine + Orthophosphate (R02148, EC 3.1.3.6). Catalysed by 5'/3'-nucleotidase: PYWP30_00978, PYWP30_01949.
* Adenylyl sulfate => P1,P4-Bis(5'-adenosyl)tetraphosphate. Adenylyl sulfate + ATP <=> Sulfate + P1,P4-Bis(5'-adenosyl)tetraphosphate (R01618, EC 2.7.7.53). Catalysed by ATP adenylyltransferase: PYWP30_00733, PYWP30_00993.

Modules complete in this genome
* Adenine ribonucleotide biosynthesis, IMP => ADP,ATP (M00049)
* PRPP biosynthesis, ribose-5P => PRPP (M00005)
